Glycogen biosynthesis in Achromobacter agilis

Class: Glycan biosynthesis. Proteins placed by automatic annotation (unreviewed entries).

Member: starch synthase (EC 2.4.1.21). Genes: glgA (AGI3411_02773, A0A446CG79)
  [(1->4)-alpha-D-glucosyl](n) + ADP-alpha-D-glucose = [(1->4)-alpha-D-glucosyl](n+1) + ADP + H(+) [RHEA:18189]
Other members. Genes: glgB (AGI3411_02776, A0A446CG65)
